RNA processing > RNA 3'-end processing > snRNA maturation > DSP snRNA processing complex > nuclease component CPSF73-I
Populus trichocarpa, MapMan bin assignment (PLAZA 5.0)

Identifier: 16.3.2.1.5
Parent bin: RNA processing > RNA 3'-end processing > snRNA maturation > DSP snRNA processing complex

Genes assigned to this bin (3):
- LOC7482439 (cleavage and polyadenylation specificity factor subunit 3-I)
- LOC7482440 (cleavage and polyadenylation specificity factor subunit 3-I)
- Potri.017G076300
